Lipopolysaccharide biosynthesis in Parabacteroides gordonii DSM 23371
Subsystem of AGORA2 Parabacteroides gordonii DSM 23371, a genome-scale metabolic model of Parabacteroides gordonii DSM 23371, version 2.01. It holds 30 reactions and 11 genes.
Reactions are grouped by the subsystem they have in other AGORA2 strains.

1. 3-deoxy-D-manno-octulosonic-acid 8-phosphate synthease, reversible (KDOPSr), EC 2.5.1.55
   D-Arabinose 5-phosphate + H2O + Phosphoenolpyruvate <-> 3-Deoxy-D-manno-octulosonate 8-phosphate + phosphate  (cytoplasm)
   Genes: g.207225.CDS.3543

2. 3-deoxy-manno-octulosonate-8-phosphatase (KDOPP), EC 3.1.3.45
   H2O + 3-Deoxy-D-manno-octulosonate 8-phosphate -> 3-Deoxy-D-manno-2-octulosonate + phosphate  (cytoplasm)
   Genes: g.207225.CDS.3260

3. 3-deoxy-manno-octulosonate cytidylyltransferase (KDOCT2), EC 2.7.7.38
   CTP + 3-Deoxy-D-manno-2-octulosonate -> CMP-3-deoxy-D-manno-octulosonate + Diphosphate  (cytoplasm)
   Genes: g.207225.CDS.4254 or g.207225.CDS.1759

4. 3-deoxy-D-manno-octulosonic acid transferase (CDOSKT), EC 2.4.99.13
   CMP-3-deoxy-D-manno-octulosonate + KDO-lipid IV(A) <-> CMP + H+ + KDO(2)-lipid IV(A)  (cytoplasm)

5. Endotoxin Synthesis (lauroyl transferase) (EDTXS1), EC 2.3.1.-
   Dodecanoyl-ACP (n-C12:0ACP) + KDO(2)-lipid IV(A) -> acyl carrier protein + KDO(2)-lipid IV(A) with laurate  (cytoplasm)
   Genes: g.207225.CDS.2251

6. Endotoxin Synthesis (myristoyl transferase) (EDTXS2), EC 2.3.1.-
   KDO(2)-lipid IV(A) with laurate + Myristoyl-ACP (n-C14:0ACP) -> acyl carrier protein + KDO(2)-lipid (A)  (cytoplasm)

7. heptosyltransferase I (LPS core synthesis) (HEPT1), EC 2.4.1.-
   ADP-L-glycero-D-manno-heptose + KDO(2)-lipid (A) -> ADP + H+ + heptosyl-kdo2-lipidA  (cytoplasm)

8. heptosyltransferase II (LPS core synthesis) (HEPT2), EC 2.4.1.-
   ADP-L-glycero-D-manno-heptose + heptosyl-kdo2-lipidA -> ADP + H+ + heptosyl-heptosyl-kdo2-lipidA  (cytoplasm)

9. LPS heptose kinase I (LPS core synthesis) (HEPK1), EC 2.7.1.166
   ATP + heptosyl-heptosyl-kdo2-lipidA -> ADP + H+ + phospho-heptosyl-heptosyl-kdo2-lipidA  (cytoplasm)

10. heptosyltransferase III (LPS core synthesis) (HEPT3), EC 2.4.1.-
   ADP-L-glycero-D-manno-heptose + phospho-heptosyl-heptosyl-kdo2-lipidA -> ADP + H+ + heptosyl-phospho-heptosyl-heptosyl-kdo2-lipidA  (cytoplasm)

11. LPS heptose kinase II (LPS core synthesis) (HEPK2), EC 2.7.1.167
   ATP + heptosyl-phospho-heptosyl-heptosyl-kdo2-lipidA -> ADP + H+ + phospho-heptosyl-phospho-heptosyl-heptosyl-kdo2-lipidA  (cytoplasm)

12. 3-deoxy-D-manno-octulosonic acid transferase III (LPS core biosynthesis) (MOAT3C), EC 2.4.99.12
   CMP-3-deoxy-D-manno-octulosonate + phospho-heptosyl-phospho-heptosyl-heptosyl-kdo2-lipidA -> CMP + H+ + kdo-phospho-heptosyl-phospho-heptosyl-heptosyl-kdo2-lipidA  (cytoplasm)

13. rhamnosyltransferase I (LPS core biosynthesis) (RHAT1), EC 2.4.1.-
   dTDP-L-rhamnose + kdo-phospho-heptosyl-phospho-heptosyl-heptosyl-kdo2-lipidA -> dTDP + H+ + inner core oligosaccharide lipid A (E coli)  (cytoplasm)

14. glucosyltransferase I (LPS core synthesis) (GLCTR1), EC 2.4.1.-
   inner core oligosaccharide lipid A (E coli) + UDPglucose -> glucosyl-inner core oligosaccharide lipid A + H+ + UDP  (cytoplasm)

15. galactosyltransferase I (LPS core synthesis) (GALT1), EC 2.4.1.-
   glucosyl-inner core oligosaccharide lipid A + UDPglucose -> galactosyl-glucosyl-inner core oligosaccharide lipid A + H+ + UDP  (cytoplasm)

16. glucosyltransferase II (LPS core synthesis) (GLCTR2), EC 2.4.1.-
   galactosyl-glucosyl-inner core oligosaccharide lipid A + UDPglucose -> glucosyl-galactosyl-glucosyl-inner core oligosaccharide lipid A + H+ + UDP  (cytoplasm)

17. glucosyltransferase III (LPS core synthesis) (GLCTR3), EC 2.4.1.-
   glucosyl-galactosyl-glucosyl-inner core oligosaccharide lipid A + UDPglucose -> glucosyl-glucosyl-galactosyl-glucosyl-inner core oligosaccharide lipid A + H+ + UDP  (cytoplasm)

18. heptosyltransferase IV (LPS core synthesis) (HEPT4), EC 2.4.1.56
   ADP-L-glycero-D-manno-heptose + glucosyl-glucosyl-galactosyl-glucosyl-inner core oligosaccharide lipid A -> ADP + core oligosaccharide lipid A + H+  (cytoplasm)

19. 3-deoxy-D-manno-octulosonic acid transferase (MOAT), EC 2.4.99.12
   CMP-3-deoxy-D-manno-octulosonate + 2,3,23-Tetrakis(beta-hydroxymyristoyl)-D-glucosaminyl-1,6-beta-D-glucosamine 1,4-bisphosphate -> CMP + H+ + KDO-lipid IV(A)  (cytoplasm)

20. sedoheptulose 7-phosphate isomerase (reversible) (S7PIr), EC 5.3.1.-
   Sedoheptulose 7-phosphate <-> D-Glycero-D-manno-heptose 7-phosphate  (cytoplasm)

21. D-glycero-D-manno-heptose 7-phosphate kinase (GMHEPK), EC 2.7.1.167, 2.7.7.70
   ATP + D-Glycero-D-manno-heptose 7-phosphate -> ADP + D-Glycero-D-manno-heptose 1,7-bisphosphate + H+  (cytoplasm)

22. D-glycero-D-manno-heptose 1,7-bisphosphate phosphatase (GMHEPPA), EC 3.1.3.82, 3.1.3.83
   D-Glycero-D-manno-heptose 1,7-bisphosphate + H2O -> D-Glycero-D-manno-heptose 1-phosphate + phosphate  (cytoplasm)

23. D-glycero-D-manno-hepose 1-phosphate adenyltransferase (GMHEPAT), EC 2.7.1.167, 2.7.7.70
   ATP + D-Glycero-D-manno-heptose 1-phosphate + H+ -> ADP-D-glycero-D-manno-heptose + Diphosphate  (cytoplasm)

24. ADP-D-glycero-D-manno-heptose epimerase (AGMHE), EC 5.1.3.20
   ADP-D-glycero-D-manno-heptose -> ADP-L-glycero-D-manno-heptose  (cytoplasm)

25. dTDP-4-dehydrorhamnose reductase, reversible (TDPDRRr), EC 1.1.1.133
   dTDP-4-dehydro-6-deoxy-L-mannose(2-) + H+ + NADPH <-> dTDP-L-rhamnose + NADP+  (cytoplasm)
   Genes: g.207225.CDS.1083 or g.207225.CDS.4968 or g.207225.CDS.3340 or g.207225.CDS.3340 or g.207225.CDS.1083 or g.207225.CDS.4968

26. UDP-3-O-acetylglucosamine deacetylase (UHGADA), EC 3.5.1.108
   H2O + UDP-3-O-(3-hydroxytetradecanoyl)-N-acetylglucosamine -> Acetate + UDP-3-O-(3-hydroxytetradecanoyl)-D-glucosamine  (cytoplasm)

27. UDP-3-O-(3-hydroxymyristoyl)glucosamine acyltransferase (U23GAAT), EC 2.3.1.191
   (R)-3-Hydroxytetradecanoyl-[acyl-carrier protein] + UDP-3-O-(3-hydroxytetradecanoyl)-D-glucosamine -> acyl carrier protein + H+ + UDP-2,3-bis(3-hydroxytetradecanoyl)glucosamine  (cytoplasm)
   Genes: g.207225.CDS.2166

28. Lipid A disaccaride synthase (LPADSS), EC 2.4.1.182
   2,3-Bis(3-hydroxytetradecanoyl)-beta-D-glucosaminyl 1-phosphate + UDP-2,3-bis(3-hydroxytetradecanoyl)glucosamine -> H+ + Lipid A Disaccharide + UDP  (cytoplasm)
   Genes: g.207225.CDS.2123

29. Tetraacyldisaccharide 4kinase (TDSK), EC 2.7.1.130
   ATP + Lipid A Disaccharide -> ADP + H+ + 2,3,23-Tetrakis(beta-hydroxymyristoyl)-D-glucosaminyl-1,6-beta-D-glucosamine 1,4-bisphosphate  (cytoplasm)
   Genes: g.207225.CDS.2696

30. UDP-sugar hydrolase (USHD), EC 3.6.1.45
   H2O + UDP-2,3-bis(3-hydroxytetradecanoyl)glucosamine -> 2 H+ + 2,3-Bis(3-hydroxytetradecanoyl)-beta-D-glucosaminyl 1-phosphate + UMP  (cytoplasm)